Propanoate degradation in Lacicoccus alkaliphilus DSM 16010

Class: Organic acid metabolism. Proteins placed by automatic annotation (unreviewed entries).

Member: aconitate hydratase (EC 4.2.1.3). Genes: SAMN02745189_00298 (A0A1M7AZC0), SAMN02745189_01222 (A0A1M7EHA4)
  citrate = D-threo-isocitrate [RHEA:10336]
